Regulon: LOC104812184 targets
Species: Tarenaya hassleriana
Database: PlantRegMap
Product: myb-related protein A
Method: promoter motif matches that lie in conserved elements or pass the FunTFBS conservation filter

Targets with a functional binding site (FunTFBS) (12):
LOC104799089, LOC104802461, LOC104803095, LOC104803692, LOC104804905, LOC104805136, LOC104805139, LOC104805587, LOC104812883, LOC104815472, LOC104819355, LOC104825935

Targets with a motif in a conserved element (32):
LOC104798500 LOC104800761 LOC104804729 LOC104805282 LOC104805981 LOC104806443 LOC104806567 LOC104806579 LOC104807947 LOC104808354 LOC104808776 LOC104812241 LOC104813030 LOC104813044 LOC104814507 LOC104814878 LOC104815501 LOC104815502 LOC104816204 LOC104817367 LOC104818045 LOC104818997 LOC104819751 LOC104819860 LOC104820423
LOC104821464 LOC104821858 LOC104822061 LOC104822167 LOC104824300 LOC104826677 LOC104826830
